Pathway: Thiamine metabolism - Candidatus Blochmannia ocreatus (nom. nud.)
KEGG pathway bocr00730
Organism: Candidatus Blochmannia ocreatus (nom. nud.) (Prokaryotes > Bacteria > Enterobacteria > Blochmanniella)
The steps and any description are KEGG's general ones. This genome's genes are matched to them by orthology.
Class: Metabolism > Metabolism of cofactors and vitamins

[Reactions]
  Adenylyl-[sulfur-carrier protein] => Thiocarboxy-[sulfur-carrier protein]. [Enzyme]-S-sulfanylcysteine + Adenylyl-[sulfur-carrier protein] + Reduced acceptor <=> AMP + Thiocarboxy-[sulfur-carrier protein] + [Enzyme]-cysteine + Acceptor (R07461, EC 2.8.1.4). Catalysed by tRNA uracil 4-sulfurtransferase: thiI (M9405_01100).
  Thiamin diphosphate => Thiamin triphosphate. Thiamin diphosphate + ADP <=> Thiamin triphosphate + AMP (R11319, EC 2.7.4.3). Catalysed by adenylate kinase: adk (M9405_01410).
  D-Glyceraldehyde 3-phosphate + Pyruvate => 1-Deoxy-D-xylulose 5-phosphate. Pyruvate + D-Glyceraldehyde 3-phosphate <=> 1-Deoxy-D-xylulose 5-phosphate + CO2 (R05636, EC 2.2.1.7). Catalysed by 1-deoxy-D-xylulose-5-phosphate synthase: dxs (M9405_01095).
  [Enzyme]-cysteine + L-Cysteine => [Enzyme]-S-sulfanylcysteine. [Enzyme]-cysteine + L-Cysteine <=> [Enzyme]-S-sulfanylcysteine + L-Alanine (R07460, EC 2.8.1.7). Catalysed by cysteine desulfurase: M9405_02605.
